Organism: Populus trichocarpa
Source: MapMan bin assignment (PLAZA 5.0)

Genes assigned to this bin (4):
LOC7464278 LOC7475182 LOC7479022 LOC7483547

MapMan bin: Vesicle trafficking > post-Golgi trafficking > target membrane fusion > membrane fusion complexes > non-SNARE-type phytolongin
Identifier: 22.3.5.1.6
Parent bin: Vesicle trafficking > post-Golgi trafficking > target membrane fusion > membrane fusion complexes
